thiamine metabolic pathway
Chlorocebus sabaeus, Rat Genome Database Pathway Ontology annotations

Those metabolic reactions involving thiamine, a water-soluble vitamin of the B complex. It is synthesized in bacteria, fungi and plants while animals obtain thiamine from food. Thiamine insufficiency results in a condition called beriberi.

Identifier: PW:0000136
Parent terms: is a metabolic pathway of cofactors, vitamins, nutrients
Evidence codes: ISO sequence orthology

Genes annotated directly: ISO from SMPDB (4):
TPK1, NTPCR, SLC19A2, THTPA
